Ubiquinone biosynthesis in Candidatus Peregrinibacteria bacterium

Genome GCA_016699145.1 (Other_Bacteria); 2 of 9 orthologous groups present.

- UbiA, 4-hydroxybenzoate polyprenyltransferase (COG0382; EC 2.5.1.39): IPG41_03055 (QQR55507.1, 276 aa)
  an all-trans-polyprenyl diphosphate + 4-hydroxybenzoate = a 4-hydroxy-3-(all-trans-polyprenyl)benzoate + diphosphate
- UbiG, 2-polyprenyl-6-hydroxyphenol methylase (COG2227; EC 2.1.1.222): IPG41_02330 (QQR55369.1, 396 aa)
  a 3-(all-trans-polyprenyl)benzene-1,2-diol + S-adenosyl-L-methionine = a 2-methoxy-6-(all-trans-polyprenyl)phenol + S-adenosyl-L-homocysteine + H(+)
Not found in this genome: UbiC (COG3161), UbiD (COG0043), UbiX (COG0163), UbiH (COG0654), AarF (COG0661), COQ7 (COG2941), COQ4 (COG5031)
